EMBL GEMs Sporolactobacillus terrae DSM 11697: Lysine metabolism
Organism: Sporolactobacillus terrae DSM 11697
6 reactions and 4 genes.
The model file names no subsystems; reactions are grouped by the subsystem or pathway that their identifiers have in BiGG, VMH, KEGG or MetaCyc, so a group may be only a fragment of its pathway.

reaction | equation | compartment | EC | gene rule | PMID
Lysine oxygenase | L-Lysine + O2 -> CO2 + H+ + H2O + 5-Aminopentanamide | cytosol | 1.13.12.2 | - | -
APENTAMAH | H2O + 5-Aminopentanamide -> 5-Aminopentanoate + Ammonia | cytosol | 3.5.1.30 | WP_081791698.1 | -
5-aminopentanoate:2-oxoglutarate aminotransferase | 2-Oxoglutarate + 5-Aminopentanoate <-> L-Glutamate + 5-Oxopentanoate | cytosol | 2.6.1.48 | WP_028978051.1 | -
Glutarate-semialdehyde:NAD+ oxidoreductase | H2O + NAD+ + 5-Oxopentanoate -> 2 H+ + NADH + Glutarate | cytosol | 1.2.1.20 | WP_028977085.1 or WP_028977590.1 | -
Glutaryl-CoA synthetase | ATP + CoA + Glutarate -> ADP + Phosphate + Glutaryl-CoA | cytosol | 6.2.1.6 | - | -
Glutaryl-CoA dehydrogenase (citosol) | FAD + H+ + Glutaryl-CoA -> Crotonoyl-CoA + CO2 + FADH2 | cytosol | 1.3.99.7 | - | -

Genes: WP_081791698.1, WP_028978051.1, WP_028977085.1, WP_028977590.1